Organism: Fregata magnificens. Proteins placed by automatic annotation (unreviewed entries).

Member: phosphatidylinositol N-acetylglucosaminyltransferase (EC 2.4.1.198). Genes: Piga (FREMAG_R07324, A0A850VM10)
  a 1,2-diacyl-sn-glycero-3-phospho-(1D-myo-inositol) + UDP-N-acetyl-alpha-D-glucosamine = a 6-(N-acetyl-alpha-D-glucosaminyl)-1-(1,2-diacyl-sn-glycero-3-phospho)-1D-myo-inositol + UDP + H(+) [RHEA:14789]
Other members. Genes: Pigf (FREMAG_R01341, A0A850VDW0), Pign (FREMAG_R08173, A0A850VF91), Pigx (FREMAG_R00059, A0A850VQU9), Pigs (FREMAG_R06105, A0A850VRM2), Pigv (FREMAG_R05949, A0A850VT55), Pigw (FREMAG_R08843, A0A850W2D5), Pigo (FREMAG_R08900, A0A850W3P0), Pigp (FREMAG_R04061, A0A850W5R7), Pigk (FREMAG_R01322, A0A850W7W7), Pigh (FREMAG_R08705, A0A850WBT4), Pigc (FREMAG_R01277, A0A850WH35), Pigu (FREMAG_R03255, A0A850WQ17), Pigl (FREMAG_R01753, A0A850WRY3)

Pathway: glycosylphosphatidylinositol-anchor biosynthesis (glycolipid biosynthesis) in Fregata magnificens.
